Fatty acid metabolism in Ixodes ricinus

Class: Lipid metabolism. Proteins placed by automatic annotation (unreviewed entries).

Other members. Genes: V5GFN9, V5H9R1
